A KEGG organism pathway
Organism: Saccharothrix syringae (Prokaryotes > Bacteria > Actinomycetota > Saccharothrix)
The steps and any description are KEGG's general ones. This genome's genes are matched to them by orthology.

Reaction sequence 1 (genes listed for only part of it)
1. CO2 + D-Ribulose 1,5-bisphosphate => 3-Phospho-D-glycerate. Reaction R00024. No gene is listed for this step.
2. 3-Phospho-D-glycerate => 3-Phospho-D-glyceroyl phosphate. ATP + 3-Phospho-D-glycerate <=> ADP + 3-Phospho-D-glyceroyl phosphate (R01512, EC 2.7.2.3). Catalysed by phosphoglycerate kinase: pgk (EKG83_35730).
3. 3-Phospho-D-glyceroyl phosphate => D-Glyceraldehyde 3-phosphate. D-Glyceraldehyde 3-phosphate + Orthophosphate + NAD+ <=> 3-Phospho-D-glyceroyl phosphate + NADH + H+ (R01061, EC 1.2.1.12). Catalysed by glyceraldehyde 3-phosphate dehydrogenase (phosphorylating): gap (EKG83_35735).
4. D-Glyceraldehyde 3-phosphate <=> Glycerone phosphate (R01015, EC 5.3.1.1). Catalysed by triosephosphate isomerase (TIM): EKG83_35725.
5. D-Glyceraldehyde 3-phosphate + Glycerone phosphate => D-Fructose 1,6-bisphosphate. D-Fructose 1,6-bisphosphate <=> Glycerone phosphate + D-Glyceraldehyde 3-phosphate (R01068, EC 4.1.2.13). Catalysed by fructose-bisphosphate aldolase, class II: EKG83_45660.
6. D-Fructose 1,6-bisphosphate => D-Fructose 6-phosphate. D-Fructose 1,6-bisphosphate + H2O <=> D-Fructose 6-phosphate + Orthophosphate (R00762, EC 3.1.3.11). Catalysed by fructose-1,6-bisphosphatase II: glpX (EKG83_03845).
7. D-Fructose 6-phosphate + D-Glyceraldehyde 3-phosphate <=> D-Erythrose 4-phosphate + D-Xylulose 5-phosphate (R01067, EC 2.2.1.1). Catalysed by transketolase: EKG83_30620, EKG83_30625, EKG83_35660, EKG83_38500.
8. D-Erythrose 4-phosphate + Glycerone phosphate => Sedoheptulose 1,7-bisphosphate. Sedoheptulose 1,7-bisphosphate <=> Glycerone phosphate + D-Erythrose 4-phosphate (R01829, EC 4.1.2.13). Catalysed by fructose-bisphosphate aldolase, class II: EKG83_45660.
9. From the product of step 7: D-Erythrose 4-phosphate + D-Fructose 6-phosphate => Sedoheptulose 7-phosphate + D-Glyceraldehyde 3-phosphate. Sedoheptulose 7-phosphate + D-Glyceraldehyde 3-phosphate <=> D-Erythrose 4-phosphate + D-Fructose 6-phosphate (R08575, EC 2.2.1.2). Catalysed by transaldolase: tal (EKG83_35665).
10. From the product of step 8: Sedoheptulose 1,7-bisphosphate => Sedoheptulose 7-phosphate. Reaction R01845. No gene is listed for this step.
11. Sedoheptulose 7-phosphate + D-Glyceraldehyde 3-phosphate <=> D-Ribose 5-phosphate + D-Xylulose 5-phosphate (R01641, EC 2.2.1.1). Catalysed by transketolase: EKG83_30620, EKG83_30625, EKG83_35660, EKG83_38500.
12. D-Ribose 5-phosphate <=> D-Ribulose 5-phosphate (R01056, EC 5.3.1.6). Catalysed by ribose 5-phosphate isomerase B: EKG83_06680.
13. From the product of step 11: D-Xylulose 5-phosphate => D-Ribulose 5-phosphate. D-Ribulose 5-phosphate <=> D-Xylulose 5-phosphate (R01529, EC 5.1.3.1). Catalysed by ribulose-phosphate 3-epimerase: rpe (EKG83_35825).
14. D-Ribulose 5-phosphate => D-Ribulose 1,5-bisphosphate. Reaction R01523. No gene is listed for this step.

Further reactions
* Oxaloacetate => (S)-Malate. (S)-Malate + NAD+ <=> Oxaloacetate + NADH + H+ (R00342, EC 1.1.1.37). Catalysed by malate dehydrogenase: EKG83_43315.

Name of this pathway: Carbon fixation in photosynthetic organisms - Saccharothrix syringae
KEGG pathway ssyi00710
Class: Metabolism > Energy metabolism
